Organism: Vagococcus carniphilus. Proteins placed by automatic annotation (unreviewed entries).

Sub-pathway: FAD from FMN
Step 1 of 1: FAD synthase (EC 2.7.7.2); riboflavin kinase (EC 2.7.1.26). Genes: CBF28_02250 (A0A430B7S3)
  FMN + ATP + H(+) = FAD + diphosphate [RHEA:17237]
  riboflavin + ATP = FMN + ADP + H(+) [RHEA:14357]

Pathway: FAD biosynthesis (cofactor biosynthesis) in Vagococcus carniphilus.
